EMBL GEMs Novispirillum itersonii subsp itersonii ATCC 12639: Folate Metabolism
Organism: Novispirillum itersonii subsp itersonii ATCC 12639
9 reactions and 6 genes.
The model file names no subsystems; reactions are grouped by the subsystem or pathway that their identifiers have in BiGG, VMH, KEGG or MetaCyc, so a group may be only a fragment of its pathway.

1. Glycolaldehyde dehydrogenase (GCALDD), EC 1.2.1.21
   Glycolaldehyde + H2O + NAD+ → Glycolate + 2 H+ + NADH  (cytosol)
   Genes: WP_019643859.1

2. Methylenetetrahydrofolate dehydrogenase (NADP) (MTHFD), EC 1.5.1.5
   5,10-Methylenetetrahydrofolate + NADP+ ⇌ 5,10-Methenyltetrahydrofolate + NADPH  (cytosol)
   Genes: WP_019646865.1

3. Methenyltetrahydrofolate cyclohydrolase (MTHFC), EC 3.5.4.9
   H2O + 5,10-Methenyltetrahydrofolate ⇌ 10-Formyltetrahydrofolate + H+  (cytosol)
   Genes: WP_019646865.1

4. Formyltetrahydrofolate deformylase (FTHFD), EC 3.5.1.10
   10-Formyltetrahydrofolate + H2O → Formate + H+ + 5,6,7,8-Tetrahydrofolate  (cytosol)
   Genes: WP_019645693.1

5. Methylenetetrahydrofolate dehydrogenase  NAD (MTHFD2i), EC 1.5.1.15
   5,10-Methylenetetrahydrofolate + NAD+ → 5,10-Methenyltetrahydrofolate + NADH  (cytosol)
   Genes: WP_019645282.1

6. 5,10-methylenetetrahydrofolate reductase (NADH) (MTHFR2), EC 1.5.1.20
   2 H+ + 5,10-Methylenetetrahydrofolate + NADH → 5-Methyltetrahydrofolate + NAD+  (cytosol)
   Genes: WP_019646444.1

7. 5,10-methylenetetrahydrofolate reductase (NADH) (MTHFR2_1), EC 1.5.1.20
   H+ + 5,10-Methylenetetrahydrofolate + NADH → 5-Methyltetrahydrofolate + NAD+  (cytosol)
   Genes: WP_019646444.1

8. Dihydrofolate reductase (DHFOR2)
   7,8-Dihydrofolate + NADP+ ⇌ NADPH + Folate  (cytosol)

9. Folate reductase (FOLR2), EC 1.5.1.3
   NADPH + Folate → 7,8-Dihydrofolate + NADP+  (cytosol)
   Genes: WP_019644315.1